Pathway: Nicotinate and nicotinamide metabolism - Proteus mirabilis BB2000
KEGG pathway pmib00760
Organism: Proteus mirabilis BB2000 (Prokaryotes > Bacteria > Enterobacteria > Proteus)
Genes are placed on KEGG's reference pathway by orthology. The organism may not use every step.
Class: Metabolism > Metabolism of cofactors and vitamins

[Reactions]
  Nicotinate D-ribonucleotide <=> Deamino-NAD+. ATP + Nicotinate D-ribonucleotide <=> Diphosphate + Deamino-NAD+ (R03005, EC 2.7.7.1, 2.7.7.18). Catalysed by nicotinate-nucleotide adenylyltransferase: nadD (BB2000_0575); HTH-type transcriptional regulator, transcriptional repressor of NAD biosynthesis genes: nadR (BB2000_2571).
  Deamino-NAD+ => NAD+. ATP + Deamino-NAD+ + L-Glutamine + H2O <=> AMP + Diphosphate + NAD+ + L-Glutamate (R00257, EC 6.3.5.1). Catalysed by NAD+ synthase (glutamine-hydrolysing): nadE (BB2000_1987).
  Succinate semialdehyde => Succinate. Succinate semialdehyde + NAD+ + H2O <=> Succinate + NADH + H+ (R00713, EC 1.2.1.16). Catalysed by succinate-semialdehyde dehydrogenase / glutarate-semialdehyde dehydrogenase: gabD (BB2000_3423).
  Succinate semialdehyde => Succinate. Succinate semialdehyde + NADP+ + H2O <=> Succinate + NADPH + H+ (R00714, EC 1.2.1.16, 1.2.1.79). Catalysed by succinate-semialdehyde dehydrogenase / glutarate-semialdehyde dehydrogenase: gabD.
  Nicotinate D-ribonucleotide <=> Nicotinate. Nicotinate D-ribonucleotide + Diphosphate + ADP + Orthophosphate <=> Nicotinate + 5-Phospho-alpha-D-ribose 1-diphosphate + ATP + H2O + H+ (R01724, EC 6.3.4.21). Catalysed by nicotinate phosphoribosyltransferase: pncB (BB2000_0837).
  Nicotinate D-ribonucleotide => Nicotinate D-ribonucleoside. Nicotinate D-ribonucleotide + H2O <=> Nicotinate D-ribonucleoside + Orthophosphate (R03346, EC 3.1.3.5). Catalysed by 5'-nucleotidase: BB2000_0213; 5'/3'-nucleotidase: surE (BB2000_2370); 5'-nucleotidase / UDP-sugar diphosphatase: ushA (BB2000_2311).
  Nicotinate D-ribonucleoside <=> Nicotinate. Nicotinate D-ribonucleoside + Orthophosphate <=> Nicotinate + alpha-D-Ribose 1-phosphate + H+ (R02295, EC 2.4.2.1). Catalysed by purine-nucleoside phosphorylase: deoD (BB2000_2550).
  Deamino-NAD+ => Nicotinate D-ribonucleotide. Deamino-NAD+ + H2O <=> AMP + Nicotinate D-ribonucleotide (R03004, EC 3.6.1.22, 3.6.1.9). Catalysed by NAD+ diphosphatase: nudC (BB2000_2786); nucleoside triphosphate diphosphatase: mazG (BB2000_0369).
  Nicotinamide => Nicotinate. Nicotinamide + H2O <=> Nicotinate + Ammonia (R01268, EC 3.5.1.19). Catalysed by nicotinamidase/pyrazinamidase: pncA (BB2000_1534).
  NAD+ => Nicotinamide D-ribonucleotide. NAD+ + H2O <=> AMP + Nicotinamide D-ribonucleotide (R00103, EC 3.6.1.22, 3.6.1.9). Catalysed by NAD+ diphosphatase: nudC; nucleoside triphosphate diphosphatase: mazG.
  Nicotinamide D-ribonucleotide <=> NAD+. ATP + Nicotinamide D-ribonucleotide <=> Diphosphate + NAD+ (R00137, EC 2.7.7.1, 2.7.7.18). Catalysed by nicotinate-nucleotide adenylyltransferase: nadD; HTH-type transcriptional regulator, transcriptional repressor of NAD biosynthesis genes: nadR.
  NAD+ => NADP+. ATP + NAD+ <=> ADP + NADP+ (R00104, EC 2.7.1.23). Catalysed by NAD+ kinase: ppnK (BB2000_2017).
  NAD+ <=> NADP+. NADPH + NAD+ <=> NADP+ + NADH (R00112, EC 1.6.1.1). Catalysed by NAD(P) transhydrogenase: sthA (BB2000_3260).
  NAD+ => Nicotinamide. NAD+ + Histone N6-acetyl-L-lysine + H2O <=> Nicotinamide + Histone-L-lysine + O-Acetyl-ADP-ribose + H+ (R10633, EC 2.3.1.286). Catalysed by NAD-dependent protein deacetylase/lipoamidase: npdA (BB2000_1002).
  NAD+ => Nicotinamide. NAD+ + Protein N6-acetyl-L-lysine + H2O <=> Nicotinamide + Protein lysine + O-Acetyl-ADP-ribose + H+ (R10634, EC 2.3.1.286). Catalysed by NAD-dependent protein deacetylase/lipoamidase: npdA.
  NAD+ <=> NADP+. NADPH + NAD+ + H+ <=> NADP+ + NADH + H+ (R13176, EC 7.1.1.1). Catalysed by proton-translocating NAD(P)+ transhydrogenase subunit alpha: pntA (BB2000_1205); proton-translocating NAD(P)+ transhydrogenase subunit beta: pntB (BB2000_1206).
  Nicotinamide D-ribonucleotide => Nicotinate D-ribonucleotide. Nicotinamide D-ribonucleotide + H2O <=> Nicotinate D-ribonucleotide + Ammonia (R02322, EC 3.5.1.42). Catalysed by nicotinamide-nucleotide amidase: BB2000_0505.
  Nicotinamide D-ribonucleotide => Nicotinamide-beta-riboside. Nicotinamide D-ribonucleotide + H2O <=> Nicotinamide-beta-riboside + Orthophosphate (R02323, EC 3.1.3.5). Catalysed by 5'-nucleotidase: BB2000_0213; 5'/3'-nucleotidase: surE; 5'-nucleotidase / UDP-sugar diphosphatase: ushA.
  Nicotinamide-beta-riboside <=> Nicotinamide. Nicotinamide-beta-riboside + Orthophosphate <=> Nicotinamide + alpha-D-Ribose 1-phosphate (R02294, EC 2.4.2.1). Catalysed by purine-nucleoside phosphorylase: deoD.
  Nicotinamide-beta-riboside => Nicotinamide D-ribonucleotide. ATP + Nicotinamide-beta-riboside <=> ADP + Nicotinamide D-ribonucleotide (R02324, EC 2.7.1.22). Catalysed by HTH-type transcriptional regulator, transcriptional repressor of NAD biosynthesis genes: nadR.
